Organism: Gossypium hirsutum
Source: MapMan bin assignment (PLAZA 5.0)

Genes assigned to this bin (4):
Gohir.A06G164100, Gohir.D06G169200, Gohir.D10G247600, Gohir.A10G235200

MapMan bin: Phytohormone action > brassinosteroid > biosynthesis > steroid 3-dehydrogenase (CPD)
Identifier: 11.3.1.2
Parent bin: Phytohormone action > brassinosteroid > biosynthesis
